EMBL GEMs Alcanivorax nanhaiticus 19 m 6: Arginine and proline metabolism
Organism: Alcanivorax nanhaiticus 19 m 6
30 reactions and 28 genes.
The model file names no subsystems; reactions are grouped by the subsystem or pathway that their identifiers have in BiGG, VMH, KEGG or MetaCyc, so a group may be only a fragment of its pathway.

- N2-Acetyl-L-ornithine + H2O -> Acetate + Ornithine in the cytosol. Acetylornithine deacetylase (EC 3.5.1.16), encoded by WP_052041657.1.
- Carbamoyl phosphate + Ornithine <-> L-Citrulline + H+ + Phosphate in the cytosol. Ornithine carbamoyltransferase (EC 2.1.3.3), encoded by WP_035231348.1.
- L-Aspartate + ATP + L-Citrulline -> AMP + N(omega)-(L-Arginino)succinate + H+ + Diphosphate in the cytosol. Argininosuccinate synthase (EC 6.3.4.5), encoded by WP_035231340.1.
- N(omega)-(L-Arginino)succinate <-> L-Arginine + Fumarate in the cytosol. Argininosuccinate lyase (EC 4.3.2.1), encoded by WP_035234430.1.
- L-Arginine + H+ -> Agmatine + CO2 in the cytosol. Arginine decarboxylase (EC 4.1.1.19), encoded by WP_035234516.1.
- 2-Oxoglutarate + Ornithine -> L-Glutamate + L-Glutamate 5-semialdehyde in the cytosol. Ornithine transaminase (EC 2.6.1.13), encoded by WP_035231814.1.
- L-Glutamate 5-semialdehyde -> 1-Pyrroline-5-carboxylate + H+ + H2O in the cytosol. L-glutamate 5-semialdehyde dehydratase (spontaneous), spontaneous (no gene).
- 1-Pyrroline-5-carboxylate + 2 H+ + NADPH -> NADP+ + L-Proline in the cytosol. Pyrroline-5-carboxylate reductase (EC 1.5.1.2), encoded by WP_035234847.1.
- Acetyl-CoA + L-Glutamate -> N-Acetyl-L-glutamate + CoA + H+ in the cytosol. N-acetylglutamate synthase (EC 2.3.1.1), encoded by WP_035231554.1 or WP_035234415.1.
- N-Acetyl-L-glutamate + ATP -> N-Acetyl-L-glutamyl 5-phosphate + ADP in the cytosol. Acetylglutamate kinase (EC 2.7.2.8), encoded by WP_035232722.1.
- N-Acetyl-L-glutamate 5-semialdehyde + NADP+ + Phosphate <-> N-Acetyl-L-glutamyl 5-phosphate + H+ + NADPH in the cytosol. N-acetyl-g-glutamyl-phosphate reductase (EC 1.2.1.38), encoded by WP_035231896.1.
- N2-Acetyl-L-ornithine + 2-Oxoglutarate <-> N-Acetyl-L-glutamate 5-semialdehyde + L-Glutamate in the cytosol. Acetylornithine transaminase (EC 2.6.1.11), encoded by WP_035231814.1.
- N-Acetyl-L-glutamate 5-semialdehyde + H2O -> Acetate + L-Glutamate 5-semialdehyde in the cytosol. N-acetylornithine deacetylase, encoded by WP_052041657.1.
- ATP + L-Glutamate -> ADP + L-Glutamate 5-phosphate in the cytosol. Glutamate 5-kinase (EC 2.7.2.11), encoded by WP_035234345.1.
- L-Glutamate 5-phosphate + H+ + NADPH -> L-Glutamate 5-semialdehyde + NADP+ + Phosphate in the cytosol. Glutamate-5-semialdehyde dehydrogenase (EC 1.2.1.41), encoded by WP_035230519.1.
- L-Glutamate + 2-keto-4-methylthiobutyrate -> 2-Oxoglutarate + L-Methionine in the cytosol. 2-keto-4-methylthiobutyrate transamination (EC 2.6.1.5, 2.6.1.57), encoded by WP_035230897.1.
- 4-Aminobutanoate + 2-Oxoglutarate -> L-Glutamate + Succinic semialdehyde in the cytosol. 4-aminobutyrate transaminase (EC 2.6.1.19), encoded by WP_035231757.1 or WP_035231814.1.
- H2O + NAD+ + Succinic semialdehyde -> 2 H+ + NADH + Succinate in the cytosol. Succinate-semialdehyde dehydrogenase (NAD) (EC 1.2.1.24), encoded by WP_035231751.1 or WP_052041725.1.
- H2O + NADP+ + Succinic semialdehyde -> 2 H+ + NADPH + Succinate in the cytosol. Succinate-semialdehyde dehydrogenase (NADP) (EC 1.2.1.79), encoded by WP_035230825.1 or WP_035231751.1.
- 2-Oxoglutarate + Putrescine -> 4-Aminobutanal + L-Glutamate in the cytosol. Putrescine Transaminase (EC 2.6.1.82), encoded by WP_035231757.1.
- 4-Aminobutanal + H2O + NAD+ -> 4-Aminobutanoate + 2 H+ + NADH in the cytosol. Aminobutyraldehyde dehydrogenase (EC 1.2.1.3), encoded by WP_035235144.1.
- S-Adenosyl-L-methionine + H+ -> S-Adenosylmethioninamine + CO2 in the cytosol. Adenosylmethionine decarboxylase (EC 4.1.1.50), encoded by WP_052041563.1.
- S-Adenosylmethioninamine + Putrescine -> 5-Methylthioadenosine + H+ + Spermidine in the cytosol. Spermidine synthase (EC 2.5.1.16), encoded by WP_035234518.1.
- 5-Methylthioadenosine + Phosphate -> Adenine + 5-Methylthio-5-deoxy-D-ribose 1-phosphate in the cytosol. 5  methylthioadenosine phosphorylase (EC 2.4.2.28), encoded by WP_035229372.1.
- 5-Methylthio-5-deoxy-D-ribose 1-phosphate <-> 5-Methylthio-5-deoxy-D-ribulose 1-phosphate in the cytosol. 5-methylthioribose-1-phosphate isomerase (EC 5.3.1.23), encoded by WP_035230951.1.
- 5-Methylthio-5-deoxy-D-ribulose 1-phosphate -> H2O + 2,3-diketo-5-methylthio-1-phosphopentane in the cytosol. 5-Methylthio-5-deoxy-D-ribulose 1-phosphate dehydratase (EC 4.2.1.109), encoded by WP_035230950.1.
- 3 H2O + 2,3-diketo-5-methylthio-1-phosphopentane -> Formate + 6 H+ + Phosphate + 2-keto-4-methylthiobutyrate in the cytosol. 2 3 diketo 5 methylthio 1 phosphopentane degradation reaction, no gene assigned.
- H2O + L-Prolinylglycine -> Glycine + L-Proline in the cytosol. Aminopeptidase (pro-gly), encoded by WP_035229674.1 or WP_035231779.1.
- L-Arginine + H+ -> Agmatine + CO2 in the periplasm. Arginine decarboxylase (EC 4.1.1.19), encoded by WP_035234516.1.
- 2 ATP + L-Glutamine + H2O + Bicarbonate -> 2 ADP + Carbamoyl phosphate + L-Glutamate + 2 H+ + Phosphate in the cytosol. Carbamoyl-phosphate synthase (glutamine-hydrolysing) (EC 6.3.5.5), encoded by WP_035231969.1 or WP_035231971.1 or (WP_035231969.1 and WP_035231971.1).

Genes: WP_035231757.1, WP_035231814.1, WP_035235144.1, WP_035232722.1, WP_035231554.1, WP_035234415.1, WP_052041657.1, WP_052041563.1, WP_035231896.1, WP_035229674.1, WP_035231779.1, WP_035234516.1, WP_035234430.1, WP_035231340.1, WP_035231969.1, WP_035231971.1, WP_035230519.1, WP_035234345.1, WP_035230950.1, WP_035229372.1, WP_035230951.1, WP_035231348.1, WP_035234847.1, WP_035234518.1, WP_035231751.1, WP_052041725.1, WP_035230825.1, WP_035230897.1